Pathway: Caprolactam degradation - Chitinophaga horti
KEGG pathway chor00930
Organism: Chitinophaga horti (Prokaryotes > Bacteria > Bacteroidota > Chitinophaga)
The steps and any description are KEGG's general ones. This genome's genes are matched to them by orthology.
Only part of this genome's gene assignments is listed here.
Class: Metabolism > Xenobiotics biodegradation and metabolism

## Reactions
* epsilon-Caprolactone => 6-Hydroxyhexanoic acid. epsilon-Caprolactone + H2O <=> 6-Hydroxyhexanoic acid (R03751, EC 3.1.1.17). Catalysed by gluconolactonase: MKQ68_19830.
* 5-Carboxy-2-pentenoyl-CoA => (3S)-3-Hydroxyadipyl-CoA. 5-Carboxy-2-pentenoyl-CoA + H2O <=> (3S)-3-Hydroxyadipyl-CoA (R06942, EC 4.2.1.17). Catalysed by enoyl-CoA hydratase: MKQ68_03740.
